Organism: Streptococcus bovimastitidis. Proteins placed by automatic annotation (unreviewed entries).

Sub-pathway: D-glyceraldehyde 3-phosphate and glycerone phosphate from D-tagatose 6-phosphate
Step 1 of 2: tagatose-6-phosphate kinase (EC 2.7.1.144). Genes: A9Q68_09110 (A0A1L8MKY3), A9Q68_06025 (A0A1L8MLC3), A9Q68_03385 (A0A1L8MPC1)
  D-tagatofuranose 6-phosphate + ATP = D-tagatofuranose 1,6-bisphosphate + ADP + H(+) [RHEA:12420]
Step 2 of 2: tagatose-bisphosphate aldolase (EC 4.1.2.40). Genes: lacD (A9Q68_09105, A0A1L8MKP6), lacD (A9Q68_06020, A0A1L8MLC2)
  D-tagatofuranose 1,6-bisphosphate = D-glyceraldehyde 3-phosphate + dihydroxyacetone phosphate [RHEA:22948]

Pathway: D-tagatose 6-phosphate degradation (carbohydrate metabolism) in Streptococcus bovimastitidis.
